MapMan bin: Multi-process regulation > RAM (Regulation of Ace2 and Morphogenesis) signalling > protein kinase component (SIK1)
Species: Daucus carota
Database: MapMan bin assignment (PLAZA 5.0)
Identifier: 27.12.3
Parent bin: Multi-process regulation > RAM (Regulation of Ace2 and Morphogenesis) signalling

Genes assigned to this bin (1):
- DCAR_007200
